Glutamate metabolism in Sideroxydans lithotrophicus ES 1
Subsystem of EMBL GEMs Sideroxydans lithotrophicus ES 1, a genome-scale metabolic model of Sideroxydans lithotrophicus ES 1. It holds 3 reactions and 5 genes.
The model file names no subsystems; reactions are grouped by the subsystem or pathway that their identifiers have in BiGG, VMH, KEGG or MetaCyc, so a group may be only a fragment of its pathway.

1. Glutamine synthetase (GLNS), EC 6.3.1.2
   ATP + L-Glutamate + Ammonium => ADP + L-Glutamine + H+ + Phosphate  (cytosol)
   Genes: WP_013028235.1 or WP_013031044.1

2. Glutaminase (GLUN), EC 6.3.5.5
   L-Glutamine + H2O => L-Glutamate + Ammonium  (cytosol)
   Genes: WP_013028528.1

3. Glutamate synthase (NADPH) (GLUSy), EC 1.4.1.13
   2-Oxoglutarate + L-Glutamine + H+ + NADPH => 2 L-Glutamate + NADP+  (cytosol)
   Genes: WP_013028256.1 and WP_013028257.1

Genes: WP_013028235.1, WP_013031044.1, WP_013028528.1, WP_013028256.1, WP_013028257.1